# Sulfur relay system - Streptomyces citrinus
KEGG pathway scit04122
Organism: Streptomyces citrinus (Prokaryotes > Bacteria > Actinomycetota > Streptomyces)
Genes are placed on KEGG's reference pathway by orthology. The organism may not use every step.
Only part of this genome's gene assignments is listed here.
Class: Genetic Information Processing > Folding, sorting and degradation

Ubiquitin and ubiquitin-like proteins (Ubls) are signalling messengers that control many cellular functions, such as cell proliferation, apoptosis, and DNA repair. It is suggested that Ub-protein modification evolved from prokaryotic sulfurtransfer systems. Molybdenum cofactor (Moco) and thiamin are sulfur-containing cofactors whose biosynthesis includes a key sulfur transfer step that uses unique sulfur carrier proteins, MoaD and ThiS. Ubiquitin, MoaD, and ThiS are all structurally related proteins whose C-termini are activated through adenylation by homologous E1-like enzymes. s2T biosynthesis may share similar chemistry with Moco and thiamin synthesis. In Saccharomyces cerevisiae, Urm1 and Uba4 function as part of a ubl protein conjugation system, though they have sequence homology to bacterial sulfur-transfer enzymes and the ability to function in sulfur transfer.

[Genes]
mnmA (V2W30_27880): tRNA-uridine 2-sulfurtransferase [K00566; EC 2.8.1.13]
thiS (V2W30_10865): sulfur carrier protein [K03154]
moaC (V2W30_22955): cyclic pyranopterin monophosphate synthase [K03637; EC 4.6.1.17]
moaA (V2W30_08960): GTP 3',8-cyclase [K03639; EC 4.1.99.22]
moeZ (V2W30_26055): sulfur-carrier protein adenylyltransferase/sulfurtransferase [K21147; EC 2.7.7.80, 2.7.7.-, 2.8.1.11, 2.8.1.-]
